MapMan bin: External stimuli response > symbiont > symbiosis signalling pathway > LysM receptor kinase (NFR5/NFP)
Species: Capsicum annuum
Database: MapMan bin assignment (PLAZA 5.0)
Identifier: 26.10.1.2
Parent bin: External stimuli response > symbiont > symbiosis signalling pathway

Genes assigned to this bin (1):
- CAN.G93.19
